Glycine biosynthesis in Peptidiphaga gingivicola

Class: Amino-acid biosynthesis. Proteins placed by automatic annotation (unreviewed entries).

Sub-pathway: glycine from L-serine
Step 1 of 1: glycine hydroxymethyltransferase (EC 2.1.2.1). Genes: glyA (A4H34_06050, A0A179B6C4)
  (6R)-5,10-methylene-5,6,7,8-tetrahydrofolate + glycine + H2O = (6S)-5,6,7,8-tetrahydrofolate + L-serine [RHEA:15481]
